TCA cycle in Deinococcus radiodurans R1 ATCC 13939 DSM 20539

Genome GCF_000008565.1 (Deinococcota); 11 of 16 orthologous groups present.

- GltA, Citrate synthase (COG0372; EC 2.3.3.16): DR_RS03910 (WP_027479989.1, 377 aa)
  oxaloacetate + acetyl-CoA + H2O = citrate + CoA + H(+)
- AcnA, Aconitase A (COG1048; EC 4.2.1.3): DR_RS08785 (WP_010888355.1, 906 aa)
  citrate = D-threo-isocitrate
- Icd, Isocitrate dehydrogenase (COG0538; EC 1.1.1.42): DR_RS07880 (WP_027479852.1, 416 aa)
  D-threo-isocitrate + NADP(+) = 2-oxoglutarate + CO2 + NADPH
- LeuB, Isocitrate dehydrogenase (COG0473; EC 1.1.1.42): DR_RS08550 (WP_010888309.1, 333 aa), DR_RS09125 (WP_010888420.1, 352 aa)
  D-threo-isocitrate + NADP(+) = 2-oxoglutarate + CO2 + NADPH
- SucA, 2-oxoglutarate dehydrogenase complex, dehydrogenase (E1) component (COG0567; EC 1.2.4.2): DR_RS01490 (WP_010886932.1, 956 aa)
  N(6)-[(R)-lipoyl]-L-lysyl-[protein] + 2-oxoglutarate + H(+) = N(6)-[(R)-S(8)-succinyldihydrolipoyl]-L-lysyl-[protein] + CO2
- SucD, Succinyl-CoA synthetase, alpha subunit (COG0074; EC 6.2.1.5): DR_RS06425 (WP_010887891.1, 301 aa)
  succinate + ATP + CoA = succinyl-CoA + ADP + phosphate
- SucC, Succinyl-CoA synthetase, beta subunit (COG0045; EC 6.2.1.5): DR_RS06420 (WP_010887890.1, 386 aa)
  succinate + ATP + CoA = succinyl-CoA + ADP + phosphate
- SdhA, Succinate dehydrogenase, flavoprotein subunit (COG1053; EC 1.3.5.1): DR_RS04920 (WP_010887597.1, 583 aa)
  a quinone + succinate = fumarate + a quinol
- SdhB/FrdB, Succinate dehydrogenase, Fe-S protein subunit (COG0479; EC 1.3.5.1): DR_RS04915 (WP_162177613.1, 237 aa)
  a quinone + succinate = fumarate + a quinol
- FumC, Fumarase hydratase, class II (COG0114; EC 4.2.1.2): DR_RS13525 (WP_010889251.1, 464 aa)
  (S)-malate = fumarate + H2O
- Mdh, Malate dehydrogenase (COG0039; EC 1.1.1.37): DR_RS01685 (WP_010886970.1, 330 aa), DR_RS12160 (WP_010888990.1, 304 aa)
  (S)-malate + NAD(+) = oxaloacetate + NADH + H(+)
Not found in this genome: AcnB (COG1049), IcdM (COG2838), TtdA (COG1951), FumA (COG1838), AllD (COG2055)
